One subsystem of EMBL GEMs Pseudophaeobacter arcticus DSM 23566, a genome-scale metabolic model of Pseudophaeobacter arcticus DSM 23566: 11 reactions and 2 genes.
The model file names no subsystems; reactions are grouped by the subsystem or pathway that their identifiers have in BiGG, VMH, KEGG or MetaCyc, so a group may be only a fragment of its pathway.

reaction | equation | compartment | EC | gene rule | PMID
FASm220 | 3 H+ + (S)-Methylmalonyl-CoA + 2 Nicotinamide adenine dinucleotide phosphate - reduced + Arachidic acid => CO2 + Coenzyme A + H2O + 2 Nicotinamide adenine dinucleotide phosphate + Methyl behenic acid | cytosol | - | WP_027240709.1 | -
FASm240 | 3 H+ + (S)-Methylmalonyl-CoA + 2 Nicotinamide adenine dinucleotide phosphate - reduced + Methyl behenic acid => CO2 + Coenzyme A + H2O + 2 Nicotinamide adenine dinucleotide phosphate + Dimethyl lignoceric acid | cytosol | - | WP_027240709.1 | -
FASm260 | 3 H+ + (S)-Methylmalonyl-CoA + 2 Nicotinamide adenine dinucleotide phosphate - reduced + Dimethyl lignoceric acid => CO2 + Coenzyme A + H2O + 2 Nicotinamide adenine dinucleotide phosphate + Tri-methyl hexacosanoate | cytosol | - | WP_027240709.1 | -
FASm280 | 3 H+ + (S)-Methylmalonyl-CoA + 2 Nicotinamide adenine dinucleotide phosphate - reduced + Tri-methyl hexacosanoate => CO2 + Coenzyme A + H2O + 2 Nicotinamide adenine dinucleotide phosphate + Tetra-methyl octacosanoate | cytosol | - | WP_027240709.1 | -
PDIMAS | 2 H+ + 2 Tetra-methyl octacosanoate + Phthiocerol A => 2 H2O + Phthiocerol dimycocerosate A (Mtb) | cytosol | - | WP_027238315.1 | -
GGLUCT2 | 5 L Glutamyl L alanine => L-Alanine + 5-Oxoproline | cytosol | - | - | -
ARACHTA | Acyl carrier protein + Arachidyl coenzyme A <=> Coenzyme A + Eicosanoyl-ACP (n-C20:0) | cytosol | - | - | -
PREPTHS | 14 H+ + 2 Malonyl-CoA + 2 (S)-Methylmalonyl-CoA + 10 Nicotinamide adenine dinucleotide phosphate - reduced + Eicosanoyl-ACP (n-C20:0) => 2 CO2 + 4 Coenzyme A + 5 H2O + 10 Nicotinamide adenine dinucleotide phosphate + Phthiocerol precursor bound ACP | cytosol | - | - | -
PREPHACPH | H2O + Phthiocerol precursor bound ACP => Acyl carrier protein + H+ + Phthiocerol precursor | cytosol | - | - | -
PHTHDLS | H+ + Phthiocerol precursor => CO2 + Phthiodolone | cytosol | - | - | -
PHTHS | S-Adenosyl-L-methionine + Nicotinamide adenine dinucleotide phosphate - reduced + Phthiodolone => S-Adenosyl-L-homocysteine + Nicotinamide adenine dinucleotide phosphate + Phthiocerol A | cytosol | - | - | -

Genes: WP_027240709.1, WP_027238315.1

Subsystem: Membrane Metabolism